UDP-N-acetyl-alpha-D-glucosamine biosynthesis in Terrimesophilobacter mesophilus

Class: Nucleotide-sugar biosynthesis. Proteins placed by automatic annotation (unreviewed entries).

Sub-pathway: UDP-N-acetyl-alpha-D-glucosamine from N-acetyl-alpha-D-glucosamine 1-phosphate
Step 1 of 1: UDP-N-acetylglucosamine diphosphorylase (EC 2.7.7.23); glucosamine-1-phosphate N-acetyltransferase (EC 2.3.1.157). Genes: glmU (E3N84_10320, A0A4R8VEW6)
  N-acetyl-alpha-D-glucosamine 1-phosphate + UTP + H(+) = UDP-N-acetyl-alpha-D-glucosamine + diphosphate [RHEA:13509]
  alpha-D-glucosamine 1-phosphate + acetyl-CoA = N-acetyl-alpha-D-glucosamine 1-phosphate + CoA + H(+) [RHEA:13725]
